Organism: Vibrio aerogenes CECT 7868. Proteins placed by automatic annotation (unreviewed entries).

Member: 6-carboxytetrahydropterin synthase (EC 4.1.2.50). Genes: queD (VA7868_01263, A0A1M5XR79)
  7,8-dihydroneopterin 3'-triphosphate + H2O = 6-carboxy-5,6,7,8-tetrahydropterin + triphosphate + acetaldehyde + 2 H(+) [RHEA:27966]
Member: 7-carboxy-7-deazaguanine synthase (EC 4.3.99.3). Genes: queE (VA7868_01250, A0A1M5XQ42)
  6-carboxy-5,6,7,8-tetrahydropterin + H(+) = 7-carboxy-7-carbaguanine + NH4(+) [RHEA:27974]
Member: 7-cyano-7-deazaguanine synthase (EC 6.3.4.20). Genes: queC (VA7868_01249, A0A1M5XPK0)
  7-carboxy-7-carbaguanine + NH4(+) + 2 ATP = 7-cyano-7-carbaguanine + 2 AMP + 2 diphosphate + 2 H(+) [RHEA:27982]

Pathway: 7-cyano-7-deazaguanine biosynthesis (purine metabolism) in Vibrio aerogenes CECT 7868.
